Organism: Alcanivorax sediminis. Proteins placed by automatic annotation (unreviewed entries).

Sub-pathway: CDP-diacylglycerol from sn-glycerol 3-phosphate
Step 1 of 3: glycerol-3-phosphate 1-O-acyltransferase (EC 2.3.1.15). Genes: plsB (GFN93_13070, A0A6N7M0Z3)
  sn-glycerol 3-phosphate + an acyl-CoA = a 1-acyl-sn-glycero-3-phosphate + CoA [RHEA:15325]
Step 2 of 3: 1-acylglycerol-3-phosphate O-acyltransferase (EC 2.3.1.51). Genes: GFN93_07905 (A0A6N7LSH5)
  a 1-acyl-sn-glycero-3-phosphate + an acyl-CoA = a 1,2-diacyl-sn-glycero-3-phosphate + CoA [RHEA:19709]
Step 3 of 3: phosphatidate cytidylyltransferase (EC 2.7.7.41). Genes: GFN93_12985 (A0A6N7LYB5)
  a 1,2-diacyl-sn-glycero-3-phosphate + CTP + H(+) = a CDP-1,2-diacyl-sn-glycerol + diphosphate [RHEA:16229]

Pathway: CDP-diacylglycerol biosynthesis (phospholipid metabolism) in Alcanivorax sediminis.
